Glycogen biosynthesis in Mucor ambiguus

Class: Glycan biosynthesis. Proteins placed by automatic annotation (unreviewed entries).

Member: glycogen(starch) synthase (EC 2.4.1.11). Genes: MAM1_0171d07177 (A0A0C9LW03), MAM1_0158d06868 (A0A0C9MA58)
  [(1->4)-alpha-D-glucosyl](n) + UDP-alpha-D-glucose = [(1->4)-alpha-D-glucosyl](n+1) + UDP + H(+) [RHEA:18549]
Other members. Genes: MAM1_0054c03536 (A0A0C9MLQ8)
